Biotin biosynthesis in Dialister invisus DSM 15470

Class: Cofactor biosynthesis. Proteins placed by automatic annotation (unreviewed entries).

Sub-pathway: 7,8-diaminononanoate from 8-amino-7-oxononanoate (SAM route)
Step 1 of 1: adenosylmethionine--8-amino-7-oxononanoate transaminase (EC 2.6.1.62). Genes: bioA (GCWU000321_01919, C9LQT7)
  (8S)-8-amino-7-oxononanoate + S-adenosyl-L-methionine = S-adenosyl-4-methylsulfanyl-2-oxobutanoate + (7R,8S)-7,8-diammoniononanoate [RHEA:16861]

Sub-pathway: biotin from 7,8-diaminononanoate
Step 1 of 2: dethiobiotin synthase (EC 6.3.3.3). Genes: bioD (GCWU000321_01918, C9LQT6)
  (7R,8S)-7,8-diammoniononanoate + CO2 + ATP = (4R,5S)-dethiobiotin + ADP + phosphate + 3 H(+) [RHEA:15805]
  (7R,8S)-8-amino-7-(carboxyamino)nonanoate + ATP = (4R,5S)-dethiobiotin + ADP + phosphate + H(+) [RHEA:63684]
Step 2 of 2: biotin synthase (EC 2.8.1.6). Genes: bioB (GCWU000321_01058, C9LND7)
  (4R,5S)-dethiobiotin + (sulfur carrier)-SH + 2 reduced [2Fe-2S]-[ferredoxin] + 2 S-adenosyl-L-methionine = (sulfur carrier)-H + biotin + 2 5'-deoxyadenosine + 2 L-methionine + 2 oxidized [2Fe-2S]-[ferredoxin] [RHEA:22060]

Not placed at a step:
Member: 8-amino-7-oxononanoate synthase (EC 2.3.1.47). Genes: GCWU000321_01754 (C9LQC2)
  6-carboxyhexanoyl-[ACP] + L-alanine + H(+) = (8S)-8-amino-7-oxononanoate + holo-[ACP] + CO2 [RHEA:42288]
